Organism: Corchorus capsularis
Source: CcapsularisCyc enzyme list, placed on PMN pathways by enzyme name (computationally predicted pathway/genome database)

Reaction steps:
1. D-serine => 2-aminoprop-2-enoate + H2O
   enzyme: D-serine ammonia-lyase (pyruvate-forming), encoded by CCACVL1_13632
2. 2-aminoprop-2-enoate => 2-iminopropanoate (spontaneous)
3. 2-iminopropanoate + H2O => pyruvate + ammonium (EC 3.5.99.10; spontaneous)
   enzyme: 2-iminopropanoate deaminase, encoded by CCACVL1_12833

Genes (2): CCACVL1_13632, CCACVL1_12833

Pathway name: D-serine degradation

Identifier: PWY0-1535
Pathway class: D-Amino Acid Degradation
Part of: D-serine metabolism
Linked pathways: D-serine -> serine racemization
Evidence in the reference record: experimental
